Brevibacterium sandarakinum DSM 22082

Carbohydrate-active enzymes of this genome, by CAZy family (locus or protein name [GenBank protein]).
Taxonomy ID: 629680
Lineage: cellular organisms; Bacteria; Bacillati; Actinomycetota; Actinomycetes; Micrococcales; Brevibacteriaceae; Brevibacterium
Glycoside Hydrolases (GH) in 9 proteins; GlycosylTransferases (GT) in 39 proteins; Carbohydrate Esterases (CE) in 4 proteins; Carbohydrate-Binding Modules (CBM) in 1 proteins

GH3 (1): SAMN04489751_3028 (fragment) [SDS84779.1]
GH15 (1): SAMN04489751_2187 [SDS51321.1]
GH33 (1): neuraminidase [SDS24506.1]
GH79 (1): SAMN04489751_1312 [SDS13601.1]
GH184 (3): SAMN04489751_2028 [SDS44315.1]; SAMN04489751_2274 [SDS55204.1]; SAMN04489751_2026 [SDS44239.1]
GHnc (1): SAMN04489751_3961 [SDT16317.1]
GT1 (3): SAMN04489751_2422 [SDS61763.1]; SAMN04489751_2505 [SDS64930.1]; SAMN04489751_1546 [SDS23541.1]
GT2 (10): SAMN04489751_2916 [SDS80563.1]; SAMN04489751_2336 [SDS58106.1]; SAMN04489751_3949 [SDT15941.1]; SAMN04489751_3001 [SDS83691.1]; SAMN04489751_2925 [SDS80857.1]; SAMN04489751_2308 [SDS56617.1]; SAMN04489751_2854 [SDS78255.1]; SAMN04489751_1314 [SDS13690.1]; SAMN04489751_1256 [SDS11318.1]; SAMN04489751_1315 [SDS13747.1]
GT4 (14): SAMN04489751_2507 [SDS65009.1]; SAMN04489751_2573 [SDS67692.1]; SAMN04489751_2506 [SDS64972.1]; SAMN04489751_2851 [SDS78100.1]; SAMN04489751_2855 [SDS78284.1]; SAMN04489751_2849 [SDS78030.1]; SAMN04489751_2335 [SDS58069.1]; SAMN04489751_4052 [SDT18980.1]; SAMN04489751_4098 [SDT20309.1]; SAMN04489751_2986 [SDS83106.1]; SAMN04489751_3478 [SDT00349.1]; SAMN04489751_0373 [SDR76459.1]; SAMN04489751_1320 [SDS14041.1]; SAMN04489751_1319 [SDS13975.1]
GT4+GT2 (1): SAMN04489751_1327 [SDS14321.1]
GT20 (1): SAMN04489751_2603 [SDS68942.1]
GT28 (1): SAMN04489751_3533 [SDT02204.1]
GT39 (1): SAMN04489751_2930 [SDS81033.1]
GT51 (2): SAMN04489751_0807 [SDR92189.1]; SAMN04489751_1946 [SDS40794.1]
GT119 (2): SAMN04489751_3532 [SDT02174.1]; SAMN04489751_1862 [SDS37267.1]
GTnc (3): SAMN04489751_2846 [SDS77916.1]; SAMN04489751_3479 [SDT00370.1]; SAMN04489751_0125 [SDR70026.1]
CE1 (1): SAMN04489751_1814 [SDS35123.1]
CE9 (1): SAMN04489751_2243 [SDS53942.1]
CE14 (2): SAMN04489751_0263 [SDR73458.1]; SAMN04489751_0136 [SDR70281.1]
CBM50+CBM50+GH23 (1): SAMN04489751_3515 [SDT01588.1]